GDP-L-fucose biosynthesis via de novo pathway in Neorhizobium lilium

Class: Nucleotide-sugar biosynthesis. Proteins placed by automatic annotation (unreviewed entries).

Sub-pathway: GDP-L-fucose from GDP-alpha-D-mannose
Step 2 of 2: GDP-L-fucose synthase (EC 1.1.1.271). Genes: fcl (EPK99_09310, A0A3S3SZZ2), fcl (EPK99_00810, A0A444LKQ3)
  GDP-beta-L-fucose + NADP(+) = GDP-4-dehydro-alpha-D-rhamnose + NADPH + H(+) [RHEA:18885]
